Cell wall organisation > pectin > homogalacturonan > biosynthesis > GAUT1:GAUT7 galacturonosyltransferase heterodimer > component GAUT1
Spirodela polyrhiza, MapMan bin assignment (MapMan store resource 545)

Identifier: 21.3.1.1.1.1
Parent bin: Cell wall organisation > pectin > homogalacturonan > biosynthesis > GAUT1:GAUT7 galacturonosyltransferase heterodimer

Genes assigned to this bin (1):
- spipo2g0012100
